Target: Ppp1r7
Organism: Rattus norvegicus (translated from human by orthology)
Identifier: Q5HZV9
Protein name: Protein phosphatase 1 regulatory subunit 7

Regulation collected from pathway and interaction resources:
1. Phosphorylation at Ser24 by Plk1 [PhosphoSite]
2. Phosphorylation at Ser27 by Plk1 [PhosphoSite]
3. Phosphorylation at Ser44 by Plk1 [PhosphoSite]
4. Phosphorylation at Ser47 by Plk1 [PhosphoSite]